Organism: Lupinus albus
Source: MapMan bin assignment (PLAZA 5.0)

Genes assigned to this bin (1):
- Lalb_Chr04g0256721

MapMan bin: Redox homeostasis > ascorbate-based redox regulation > ascorbate metabolism > L-galactose biosynthesis pathway > phosphomannomutase (PMM)
Identifier: 10.5.6.1.2
Parent bin: Redox homeostasis > ascorbate-based redox regulation > ascorbate metabolism > L-galactose biosynthesis pathway
